GMP biosynthesis in Caldicellulosiruptor obsidiansis OB47

Class: Purine metabolism. Proteins placed by automatic annotation (unreviewed entries).

Sub-pathway: GMP from XMP (L-Gln route)
Step 1 of 1: GMP synthase (glutamine-hydrolyzing) (EC 6.3.5.2). Genes: guaA (COB47_1122, D9TK89)
  XMP + L-glutamine + ATP + H2O = GMP + L-glutamate + AMP + diphosphate + 2 H(+) [RHEA:11680]
